One subsystem of EMBL GEMs Bradyrhizobium erythrophlei GAS478, a genome-scale metabolic model of Bradyrhizobium erythrophlei GAS478: 7 reactions and 1 gene.
The model file names no subsystems; reactions are grouped by the subsystem or pathway that their identifiers have in BiGG, VMH, KEGG or MetaCyc, so a group may be only a fragment of its pathway.

reaction | equation | compartment | EC | gene rule | PMID
FMN dependent monooxygenase  ethanesulfonate | O2 + Ethanesulfonate + Flavin mononucleotide reduced -> Acetaldehyde + FMN + H+ + H2O + Sulfite | cytosol | - | WP_074272498.1 | -
FmnRD dependent monooxygenase  methanesulfonate | Methanesulfonate + O2 + Flavin mononucleotide reduced -> Formaldehyde + FMN + H+ + H2O + Sulfite | cytosol | - | WP_074272498.1 | -
FMN dependent monooxygenase  butanesulfonate | O2 + Butanesulfonate + Flavin mononucleotide reduced -> Butanal + FMN + H+ + H2O + Sulfite | cytosol | - | WP_074272498.1 | -
FMN dependent monooxygenase  hexanesulfonate | O2 + Flavin mononucleotide reduced + Hexanesulfonate -> FMN + H+ + H2O + Sulfite + Hexanal | cytosol | - | WP_074272498.1 | -
FMN dependent monooxygenase  taurine | O2 + Taurine + Flavin mononucleotide reduced -> FMN + H+ + H2O + Sulfite + Aminoacetaldehyde | cytosol | - | WP_074272498.1 | -
FMN dependent monooxygenase  sulfoacetate | O2 + Flavin mononucleotide reduced + Sulfoacetate -> FMN + Glyoxylate + H+ + H2O + Sulfite | cytosol | - | WP_074272498.1 | -
FMN dependent monooxygenase  isethionate | O2 + Flavin mononucleotide reduced + Isethionate -> FMN + Glycolaldehyde + H+ + H2O + Sulfite | cytosol | - | WP_074272498.1 | -

Subsystem: Phosphate and sulfur